Organism: Bipolaris victoriae FI3. Proteins placed by automatic annotation (unreviewed entries).

Sub-pathway: phenylpyruvate from prephenate
Step 1 of 1: prephenate dehydratase (EC 4.2.1.51). Genes: COCVIDRAFT_34972 (W7EWT5)
  prephenate + H(+) = 3-phenylpyruvate + CO2 + H2O [RHEA:21648]

Pathway: L-phenylalanine biosynthesis (amino-acid biosynthesis) in Bipolaris victoriae FI3.
